A KEGG organism pathway
Organism: Syntrophotalea acetylenivorans (Prokaryotes > Bacteria > Thermodesulfobacteriota > Syntrophotalea)
Genes are placed on KEGG's reference pathway by orthology. The organism may not use every step.

[Reactions]
Propanoyl-CoA <=> Propionyladenylate. Propionyladenylate + CoA <=> AMP + Propanoyl-CoA (R00926, EC 6.2.1.1). Catalysed by acetyl-CoA synthetase: A7E78_06400.
Propionyladenylate <=> Propanoate. ATP + Propanoate <=> Diphosphate + Propionyladenylate (R01354, EC 6.2.1.1). Catalysed by acetyl-CoA synthetase: A7E78_06400.
Propanoyl phosphate <=> Propanoyl-CoA. Propanoyl-CoA + Orthophosphate <=> Propanoyl phosphate + CoA (R00921, EC 2.3.1.8). Catalysed by phosphate acetyltransferase: A7E78_13225; putative phosphotransacetylase: A7E78_13585.
Enzyme N6-(dihydrolipoyl)lysine => Enzyme N6-(lipoyl)lysine. Enzyme N6-(dihydrolipoyl)lysine + NAD+ <=> Enzyme N6-(lipoyl)lysine + NADH + H+ (R07618, EC 1.8.1.4). Catalysed by dihydrolipoyl dehydrogenase: A7E78_06010.
Propanoate <=> Propanoyl phosphate. ATP + Propanoate <=> ADP + Propanoyl phosphate (R01353, EC 2.7.2.1). Catalysed by acetate kinase: A7E78_13210.
Propenoyl-CoA => Propanoyl-CoA. Propanoyl-CoA + NADP+ <=> Propenoyl-CoA + NADPH + H+ (R00919, EC 1.3.1.-). Catalysed by acrylyl-CoA reductase (NADPH): A7E78_00980.
Acetyl-CoA => Malonyl-CoA. ATP + Acetyl-CoA + HCO3- <=> ADP + Orthophosphate + Malonyl-CoA (R00742, EC 6.4.1.2). Catalysed by acetyl-CoA carboxylase, biotin carboxylase subunit: A7E78_14520; acetyl-CoA carboxylase carboxyl transferase subunit alpha: A7E78_05180; acetyl-CoA carboxylase carboxyl transferase subunit beta: A7E78_07305; acetyl-CoA carboxylase biotin carboxyl carrier protein: A7E78_14515.
Succinate <=> Succinyl-CoA. ATP + Succinate + CoA <=> ADP + Orthophosphate + Succinyl-CoA (R00405, EC 6.2.1.5). Catalysed by succinyl-CoA synthetase alpha subunit: A7E78_10865; succinyl-CoA synthetase beta subunit: A7E78_10860.

The pathway described above: Propanoate metabolism - Syntrophotalea acetylenivorans
KEGG pathway pef00640
Class: Metabolism > Carbohydrate metabolism
